Organism: Janibacter melonis. Proteins placed by automatic annotation (unreviewed entries).

Sub-pathway: UDP from UMP (UMPK route)
Step 1 of 1: UMP kinase (EC 2.7.4.22). Genes: pyrH (AWH69_09645, A0A176QAF6)
  UMP + ATP = UDP + ADP [RHEA:24400]

Sub-pathway: CTP from UDP
Step 2 of 2: CTP synthase (glutamine hydrolyzing) (EC 6.3.4.2). Genes: pyrG (AWH69_12915, A0A176QC46)
  UTP + L-glutamine + ATP + H2O = CTP + L-glutamate + ADP + phosphate + 2 H(+) [RHEA:26426]
  L-glutamine + H2O = L-glutamate + NH4(+) [RHEA:15889]
  UTP + NH4(+) + ATP = CTP + ADP + phosphate + 2 H(+) [RHEA:16597]

Pathway: CTP biosynthesis via de novo pathway (pyrimidine metabolism) in Janibacter melonis.
